MapMan bin: Protein modification > cysteine disulfide formation > endoplasmic reticulum > protein disulfide isomerase (PDI-B)
Species: Actinidia chinensis
Database: MapMan bin assignment (PLAZA 5.0)
Identifier: 18.12.1.3
Parent bin: Protein modification > cysteine disulfide formation > endoplasmic reticulum

Genes assigned to this bin (1):
- Actinidia02574
